MapMan bin: Protein homeostasis > ubiquitin-proteasome system > N-degron pathways > Arg/N-degron pathway > N-terminal modification > arginyl-tRNA-protein transferase (ATE)
Species: Dioscorea dumetorum
Database: MapMan bin assignment (PLAZA 5.0)
Identifier: 19.2.1.2.1.2
Parent bin: Protein homeostasis > ubiquitin-proteasome system > N-degron pathways > Arg/N-degron pathway > N-terminal modification

Genes assigned to this bin (1):
- DDU743G0119
